Acetyl-CoA biosynthesis in Halomonas campaniensis

Class: Metabolic intermediate biosynthesis. Proteins placed by automatic annotation (unreviewed entries).

Sub-pathway: acetyl-CoA from acetate
Step 1 of 2: acetate kinase (EC 2.7.2.1). Genes: ackA (JI62_15000, A0A246RXP6), ackA (BDK63_001395, A0A7W5PA94), ackA (BDK63_002239, A0A7W5PBW4)
  acetate + ATP = acetyl phosphate + ADP [RHEA:11352]
Step 2 of 2: phosphate acetyltransferase (EC 2.3.1.8). Genes: JI62_14995 (A0A246RXR5), BDK63_002238 (A0A7W5PB68)
  acetyl-CoA + phosphate = acetyl phosphate + CoA [RHEA:19521]
